A KEGG organism pathway
Organism: Bos javanicus (banteng) (Eukaryotes > Animals > Mammals > Artiodactyla)
The steps and any description are KEGG's general ones. This genome's genes are matched to them by orthology.
Only part of this genome's gene assignments is listed here.

Interactions and regulation (reference wiring, genes placed by orthology):
- Key: -> activation, -| inhibition, => induced expression, =| repressed expression, --- binding, -+- dissociation, ..> indirect effect, -/- lost interaction, ... state change.
- LAT -> PLCG1
- PRKCQ -> CARD10/CARD11 (phosphorylation)
- IL1B -> IL1R1
- IL1R1 -> the complex of IRAK4 + MYD88 + TRAF6/133256875 [TRAF6]
- the complex of IRAK4 + MYD88 + TRAF6/133256875 [TRAF6] -> the complex of TAB1/TAB2/TAB3 + MAP3K7
- SYK -> BTK (phosphorylation)
- BTK -> PLCG2
- PRKCB -> CARD10/CARD11 (phosphorylation)
- TNF -> TNFRSF1A
- TNFRSF1A -> the complex of TRAF2/TRAF5 + RIPK1 + TRADD
- the complex of TRAF2/TRAF5 + RIPK1 + TRADD -> the complex of TAB1/TAB2/TAB3 + MAP3K7
- EDA -> EDAR
- EDAR --- EDARADD
- EDARADD --- TRAF6/133256875 [TRAF6]
- TRAF6/133256875 [TRAF6] -> the complex of TAB1/TAB2/TAB3 + MAP3K7
- the complex of TRAF3 + TRAF6/133256875 [TRAF6] -> the complex of TAB1/TAB2/TAB3 + MAP3K7
- BIRC3/BIRC2/133243344 [BIRC2_3] ubiquitinates RIPK1
- CYLD -| TRAF6/133256875 [TRAF6]
- MAP3K7 -> IKBKB (phosphorylation)
- IKBKB phosphorylates NFKBIA
- NFKBIA -+- the complex of NFKB1 + RELA
- the complex of NFKB1 + RELA => BIRC3/BIRC2/133243344 [BIRC2_3]; XIAP; BCL2L1; BCL2; GADD45A/GADD45B/GADD45G; TRAF1/TRAF2; NFKB2; CXCL8; IL1B; TNF; TNFAIP3; NFKBIA; PTGS2; 133231775 [CCL4]
- NFKB1 => CFLAR
- MYD88 -> the complex of IRAK4 + TRAF6/133256875 [TRAF6]
- the complex of IRAK4 + TRAF6/133256875 [TRAF6] -> the complex of TAB1/TAB2/TAB3 + MAP3K7
- TICAM1 -> the complex of RIPK1 + TRAF6/133256875 [TRAF6]
- the complex of RIPK1 + TRAF6/133256875 [TRAF6] -> the complex of TAB1/TAB2/TAB3 + MAP3K7
- TRIM25/133231498 [TRIM25] ubiquitinates RIGI
- RIGI -> TRAF2/TRAF6/133256875 [TRAF6]
- TRAF2/TRAF6/133256875 [TRAF6] -> the complex of TAB1/TAB2/TAB3 + MAP3K7
- CD40 --- TRAF6/133256875 [TRAF6]; the complex of TRAF2 + TRAF3
- the complex of TRAF2 + TRAF3 -> MAP3K14
- MAP3K14 -> CHUK (phosphorylation)
- CHUK -> NFKB2 (phosphorylation)
- BIRC3/BIRC2/133243344 [BIRC2_3] ubiquitinates TRAF3
- CSNK2B phosphorylates NFKBIA
- NFKBIA -+- the complex of NFKB1 + RELA
- the complex of NFKB1 + RELA => BCL2L1
- NFKBIA -+- the complex of NFKB1 + RELA
- the complex of NFKB1 + RELA => PLAU; BCL2L1
- TNFSF11 -> TNFRSF11A
- TNFRSF11A --- the complex of TRAF6/133256875 [TRAF6] + TRAF2
- the complex of TRAF6/133256875 [TRAF6] + TRAF2 -> MAP3K14; the complex of TAB1/TAB2/TAB3 + MAP3K7
- LTBR --- the complex of TRAF2 + TRAF5; the complex of TRAF2 + TRAF3
- the complex of TRAF2 + TRAF5 -> MAP3K14
- MAP3K14 -> the complex of TAB1/TAB2/TAB3 + MAP3K7
- the complex of TRAF2 + TRAF3 -> MAP3K14
- the complex of TRAF2 + TRAF3 -> MAP3K14; BTK
- BTK -> the complex of IKBKG + CHUK + IKBKB
- the complex of TRAF3 + TRAF6/133256875 [TRAF6] -> MAP3K14
- NFKB2 => CCL19; CXCL12; TNFSF13B; 133250646 [ICAM1]

Genes:
- PLCG1 (133259725): phosphatidylinositol phospholipase C, gamma-1 [K01116; EC 3.1.4.11]
- PLAU (133240490): urokinase plasminogen activator [K01348; EC 3.4.21.73]
- BCL2 (133237830): apoptosis regulator Bcl-2 [K02161]
- NFKB1 (133249306): nuclear factor NF-kappa-B p105 subunit [K02580]
- RIPK1 (133236783): receptor-interacting serine/threonine-protein kinase 1 [K02861; EC 2.7.11.1]
- CSNK2B (133236900): casein kinase II subunit beta [K03115]
- TNF (133236889): tumor necrosis factor superfamily, member 2 [K03156]
- TNFRSF1A (133248262): tumor necrosis factor receptor superfamily member 1A [K03158]
- LTBR (133248263): lymphotoxin beta receptor TNFR superfamily member 3 [K03159]
- CD40 (133259829): tumor necrosis factor receptor superfamily member 5 [K03160]
- TRADD (133230304): tumor necrosis factor receptor type 1-associated DEATH domain protein [K03171]
- TRAF1 (133253235): TNF receptor-associated factor 1 [K03172]
- TRAF2 (133257791): TNF receptor-associated factor 2 [K03173; EC 2.3.2.27]
- TRAF3 (133234618): TNF receptor-associated factor 3 [K03174]
- TRAF6 (133226980): TNF receptor-associated factor 6 [K03175; EC 2.3.2.27]
- 133256875: TNF receptor-associated factor 6 [K03175; EC 2.3.2.27]
- IL1R1 (133256751): interleukin 1 receptor type I [K04386]
- CD14 (133251362): monocyte differentiation antigen CD14 [K04391]
- GADD45A (133244445): growth arrest and DNA-damage-inducible protein [K04402]
- GADD45B (133250924): growth arrest and DNA-damage-inducible protein [K04402]
- GADD45G (133253074): growth arrest and DNA-damage-inducible protein [K04402]
- TAB1 (133248402): TAK1-binding protein 1 [K04403]
- TAB2 (133254141): TAK1-binding protein 2 [K04404]
- MAP3K7 (133253948): mitogen-activated protein kinase kinase kinase 7 [K04427; EC 2.7.11.25]
- MAP3K14 (133232574): mitogen-activated protein kinase kinase kinase 14 [K04466; EC 2.7.11.25]
- CHUK (133239280): inhibitor of nuclear factor kappa-B kinase subunit alpha [K04467; EC 2.7.11.10]
- NFKB2 (133239330): nuclear factor of kappa light polypeptide gene enhancer in B-cells 2 [K04469]
- IL1B (133257086): interleukin 1 beta [K04519]
- BCL2L1 (133259562): Bcl-2-like 1 (apoptosis regulator Bcl-X) [K04570]
- CFLAR (133227075): CASP8 and FADD-like apoptosis regulator [K04724]
- XIAP (133243061): E3 ubiquitin-protein ligase XIAP [K04725; EC 2.3.2.27]
- MYD88 (133235061): myeloid differentiation primary response protein MyD88 [K04729]
- IRAK4 (133247508): interleukin-1 receptor-associated kinase 4 [K04733; EC 2.7.11.1]
- NFKBIA (133233948): NF-kappa-B inhibitor alpha [K04734]
- RELA (133241457): transcription factor p65 [K04735]
- TNFRSF11A (133237822): tumor necrosis factor receptor superfamily member 11A [K05147]
- EDAR (133257057): tumor necrosis factor receptor superfamily member EDAR [K05162]
- LBP (133259712): lipopolysaccharide-binding protein [K05399]
- 133259717: lipopolysaccharide-binding protein [K05399]
- LY96 (133260542): lymphocyte antigen 96 [K05400]
- TNFSF11 (133258178): tumor necrosis factor ligand superfamily member 11 [K05473]
- TNFSF13B (133258601): tumor necrosis factor ligand superfamily member 13B [K05476]
- EDA (133243218): ectodysplasin-A [K05480]
- CCL19 (133252954): C-C motif chemokine 19 [K05512]
- TICAM1 (133250842): toll-like receptor adapter molecule 1 [K05842]
- LYN (133260435): tyrosine-protein kinase Lyn [K05854; EC 2.7.10.2]
- SYK (133253070): spleen tyrosine kinase [K05855; EC 2.7.10.2]
- PLCG2 (133229919): phosphatidylinositol phospholipase C, gamma-2 [K05859; EC 3.1.4.11]
- 133250646: intercellular adhesion molecule 1 [K06490]
- IKBKB (133240049): inhibitor of nuclear factor kappa-B kinase subunit beta [K07209; EC 2.7.11.10]
- IKBKG (133242832): inhibitor of nuclear factor kappa-B kinase subunit gamma [K07210]
- LAT (133238428): linker for activation of T cells family member 1 [K07362]
- CARD11 (133238802): caspase recruitment domain-containing protein 11 [K07367]
- BCL10 (133244362): B-cell CLL/lymphoma 10 [K07368]
- MALT1 (133237795): mucosa-associated lymphoid tissue lymphoma translocation protein 1 [K07369; EC 3.4.22.-]
- BTK (133242949): Bruton agammaglobulinemia tyrosine kinase [K07370; EC 2.7.10.2]
- CYLD (133230161): ubiquitin carboxyl-terminal hydrolase CYLD [K08601; EC 3.4.19.12]
- TRAF5 (133228150): TNF receptor-associated factor 5 [K09849]
- CXCL8 (133249692): interleukin 8 [K10030]
- CXCL12 (133240612): C-X-C motif chemokine 12 [K10031]
- PIDD1 (133241641): leucine-rich repeats and death domain-containing protein [K10130]
- UBE2I (133238070): ubiquitin-conjugating enzyme E2 I [K10577]
- 133231498: tripartite motif-containing protein 25 [K10652; EC 2.3.2.27]
- TRIM25 (133231652): tripartite motif-containing protein 25 [K10652; EC 2.3.2.27]
- TNFAIP3 (133254083): tumor necrosis factor, alpha-induced protein 3 [K11859; EC 3.4.19.12]
- PTGS2 (133228103): prostaglandin-endoperoxide synthase 2 [K11987; EC 1.14.99.1]
- RIGI (133252459): ATP-dependent RNA helicase DDX58 [K12646; EC 5.6.2.6]
- TAB3 (133243511): TAK1-binding protein 3 [K12793]
- 133231775: C-C motif chemokine 4 [K12964]
- 133243344: baculoviral IAP repeat-containing protein 2/3 [K16060]
- BIRC3 (133261638): baculoviral IAP repeat-containing protein 2/3 [K16060]
- BIRC2 (133261639): baculoviral IAP repeat-containing protein 2/3 [K16060]
- PIAS4 (133250872): E3 SUMO-protein ligase PIAS4 [K16065; EC 2.3.2.27]
- ERC1 (133248325): ELKS/RAB6-interacting/CAST family member 1 [K16072]
- PRKCQ (133258978): novel protein kinase C theta type [K18052; EC 2.7.11.13]
- PRKCB (133238399): classical protein kinase C beta type [K19662; EC 2.7.11.13]
- CARD10 (133247937): caspase recruitment domain-containing protein 10 [K20912]
- EDARADD (133240336): ectodysplasin-A receptor-associated adapter protein [K23324]
- PARP1 (133227652): poly [ADP-ribose] polymerase 1 [K24070; EC 2.4.2.30]

Name of this pathway: NF-kappa B signaling pathway - Bos javanicus (banteng)
KEGG pathway bjv04064
Class: Environmental Information Processing > Signal transduction
